One carbon pool by folate - Candidatus Phytoplasma oryzae
KEGG pathway poe00670
Organism: Candidatus Phytoplasma oryzae (Prokaryotes > Bacteria > Mycoplasmatota > Phytoplasma)
Derived from the reference map by orthology, which does not show that the pathway is active here.
Only part of this genome's gene assignments is listed here.
Class: Metabolism > Metabolism of cofactors and vitamins

Reactions:
Tetrahydrofolate <=> 5,10-Methylenetetrahydrofolate. 5,10-Methylenetetrahydrofolate + Glycine + H2O <=> Tetrahydrofolate + L-Serine (R00945, EC 2.1.2.1). Catalysed by glycine hydroxymethyltransferase: PIE28_00495.
L-Methionine => S-Adenosyl-L-methionine. Orthophosphate + Diphosphate + S-Adenosyl-L-methionine <=> ATP + L-Methionine + H2O (R00177, EC 2.5.1.6). Catalysed by S-adenosylmethionine synthetase: metK (PIE28_01165).
5,10-Methylenetetrahydrofolate <=> Dihydrofolate. dUMP + 5,10-Methylenetetrahydrofolate <=> Dihydrofolate + dTMP (R02101, EC 2.1.1.45). Catalysed by thymidylate synthase: PIE28_01290.

Other genes on the map:
lpdA (PIE28_00915): dihydrolipoyl dehydrogenase [K00382; EC 1.8.1.4]
